Organism: Letharia columbiana. Proteins placed by automatic annotation (unreviewed entries).

Member: pyridoxal 5'-phosphate synthase (glutamine hydrolyzing) (EC 4.3.3.6). Genes: HO173_000400 (A0A8H6G776)
  aldehydo-D-ribose 5-phosphate + D-glyceraldehyde 3-phosphate + L-glutamine = pyridoxal 5'-phosphate + L-glutamate + phosphate + 3 H2O + H(+) [RHEA:31507]

Pathway: pyridoxal 5'-phosphate biosynthesis (cofactor biosynthesis) in Letharia columbiana.
